Fatty acid beta-oxidation in Sinorhizobium mexicanum

Class: Lipid metabolism. Proteins placed by automatic annotation (unreviewed entries).

Member: 3-hydroxyacyl-CoA dehydrogenase (EC 1.1.1.35). Genes: FKV68_03100 (A0A859QGL0)
  a (3S)-3-hydroxyacyl-CoA + NAD(+) = a 3-oxoacyl-CoA + NADH + H(+) [RHEA:22432]
